Tropane, piperidine and pyridine alkaloid biosynthesis in Ornithorhynchus anatinus
Subsystem of Path2Models BMID000000141074, a genome-scale metabolic model of Ornithorhynchus anatinus. It holds 5 reactions and 5 genes.
The model assigns no subsystems; reactions are grouped by the KEGG pathway of their KEGG reaction, so a group may be only a fragment of its pathway. Arrows are two-way because the pipeline did not curate directions.

1. L-Phenylalanine:2-oxoglutarate aminotransferase, EC 2.6.1.1, 2.6.1.24, 2.6.1.42, 2.6.1.5, 2.6.1.57, 2.6.1.58, 2.6.1.60, 2.6.1.7, 2.6.1.9
   2-oxoglutarate + L-phenylalanine <-> keto-phenylpyruvate + L-glutamate  (intracellular)
   Genes: TAT or GOT2 or GOT1

2. L-phenylalanine:pyruvate aminotransferase, EC 2.6.1.58
   pyruvate + L-phenylalanine <-> keto-phenylpyruvate + L-alanine zwitterion  (intracellular)
   Genes: GOT2 or GOT1 or TAT

3. cocaine benzoylhydrolase, EC 3.1.1.1, 3.1.1.84
   H2O + cocaine <-> H(+) + benzoate + ecgonine methyl ester  (intracellular)
   Genes: LOC100079382

4. R08430, EC 2.3.1.-
   CoA + cocaine <-> ecgonine methyl ester + benzoyl-CoA  (intracellular)
   Genes: LOC100079382

5. R08414
   L-1-piperideine-6-carboxylate <-> L-pipecolate  (intracellular)
   Genes: PIPOX

Genes: TAT, GOT2, GOT1, LOC100079382, PIPOX